Organism: alpha proteobacterium IMCC14465. Proteins placed by automatic annotation (unreviewed entries).

Sub-pathway: 2-amino-4-hydroxy-6-hydroxymethyl-7,8-dihydropteridine diphosphate from 7,8-dihydroneopterin triphosphate
Step 3 of 4: dihydroneopterin aldolase (EC 4.1.2.25). Genes: IMCC14465_03340 (J9A6C7)
  7,8-dihydroneopterin = 6-hydroxymethyl-7,8-dihydropterin + glycolaldehyde [RHEA:10540]

Sub-pathway: 7,8-dihydrofolate from 2-amino-4-hydroxy-6-hydroxymethyl-7,8-dihydropteridine diphosphate and 4-aminobenzoate
Step 1 of 2: dihydropteroate synthase (EC 2.5.1.15). Genes: IMCC14465_12530 (J9DWQ5)
  (7,8-dihydropterin-6-yl)methyl diphosphate + 4-aminobenzoate = 7,8-dihydropteroate + diphosphate [RHEA:19949]
Step 2 of 2: tetrahydrofolate synthase (EC 6.3.2.17). Genes: IMCC14465_07440 (J9DFQ2)
  (6S)-5,6,7,8-tetrahydrofolyl-(gamma-L-Glu)(n) + L-glutamate + ATP = (6S)-5,6,7,8-tetrahydrofolyl-(gamma-L-Glu)(n+1) + ADP + phosphate + H(+) [RHEA:10580]

Sub-pathway: 5,6,7,8-tetrahydrofolate from 7,8-dihydrofolate
Step 1 of 1: dihydrofolate reductase (EC 1.5.1.3). Genes: IMCC14465_03880 (J9E285)
  (6S)-5,6,7,8-tetrahydrofolate + NADP(+) = 7,8-dihydrofolate + NADPH + H(+) [RHEA:15009]

Not placed at a step:
Other members. Genes: IMCC14465_16550 (J9A2K8)

Pathway: tetrahydrofolate biosynthesis (cofactor biosynthesis) in alpha proteobacterium IMCC14465.
